L-serine biosynthesis II

Organism: Solanum pennellii
Source: SpennelliiCyc enzyme list, placed on PMN pathways by enzyme name (computationally predicted pathway/genome database)
The source copy stores no step order; order and directions below are inferred from shared metabolites.

Reactions in order:
1. H2O + 3-phospho-D-glycerate => D-glycerate + phosphate (EC 3.1.3.38; 3-PHOSPHOGLYCERATE-PHOSPHATASE-RXN; location: periplasm (sensu Gram-negative Bacteria))
   no enzyme is linked to this step in the database
2. D-glycerate + NAD(P)+ <=> hydroxypyruvate + NAD(P)H + H+ (EC 1.1.1.81; HYDROXYPYRUVATE-REDUCTASE-RXN)
   enzyme: hydroxypyruvate reductase, encoded by Sopen01g053670, Sopen08g028380, Sopen03g039490, Sopen01g037800, Sopen01g037810, Sopen06g023790
3. glycine + hydroxypyruvate <=> glyoxylate + L-serine (EC 2.6.1.45; SERINE-GLYOXYLATE-AMINOTRANSFERASE-RXN)
   enzyme: serine-glyoxylate aminotransferase, encoded by Sopen12g034550
4. L-alanine + hydroxypyruvate <=> pyruvate + L-serine (EC 2.6.1.51; SERINE--PYRUVATE-AMINOTRANSFERASE-RXN)
   no enzyme is linked to this step in the database
   follows step 2

Genes (7): Sopen01g053670, Sopen08g028380, Sopen03g039490, Sopen01g037800, Sopen01g037810, Sopen06g023790, Sopen12g034550

Identifier: PWY-8011
Synonyms: glycerate–serine pathway
Pathway class: L-serine Biosynthesis
Linked pathways: 3-phospho-D-glycerate -> glycolysis IV (plant cytosol)
Expected taxonomic range: Viridiplantae
Expected taxonomic range: Viridiplantae
References: PMID 29593770, 10970181, 9177031, 21205613, 23098902, 13385257, 4315933

Summary (from the reference record of this pathway):
General Background L-serine biosynthesis is a major metabolic pathway in many organisms. Its end product, L-serine, is not only used in protein synthesis, but also as a precursor for the biosynthesis of glycine, cysteine, tryptophan, and phospholipids. In addition, it directly or indirectly serves as a source of one-carbon units for the biosynthesis of various compounds. Three different L-serine biosynthetic pathways operate in plants. The best studied pathway occurs in relation to photorespiration, where serine is formed from two molecules of glycine. Another pathway, which operates in plastids and forms 3-phosphooxypyruvate as an intermediate, is described in L-serine biosynthesis I. The third pathway, described here, is initiated in the cytosol and involves a (R)-glycerate intermediate. Sbout This Pathway The glycerate–serine pathway is initiated in the cytosol by the enzyme EC 3.1.3.38, 3-phosphoglycerate phosphatase (PGA phosphatase). This enzyme, which has been described in 1971 [PMID 10970181], has not been studied since and the gene encoding it is not known yet. The enzyme has a broad specificity, but 3-phospho-D-glycerate is its preferred substrate. It is confined to the cytosol and is active at low pH (optimum pH 5.9). Its activity was found high in a C4 plant (sorghum), where serine formation via the photorespiratory pathway is very limited due to a low or absent photorespiration. So far PGA phosphatase has only been reported from plants. The second step of the pathway is catalyzed by isoforms of glycerate dehydrogenase/hydroxypyruvate reductases (HPRs). Three isoforms of hydroxypyruvate reductase have been described in plants - a peroxisomal form (HPR1) [PMID 9177031], a cytosolic form (HPR2) [PMID 3548703, 3281657, 16667010, 2039466, 18952776], and a plastidal form (HPR3) [PMID 16666441, 21205613]. While the cytosolic isoform is the most relevant to this cytosolic pathway, it is not impossible that the pathway occurs under certain conditions also in the peroxisome or plastid [PMID 29593770]. Enzymes catalyzing the last step of the pathway, aminotransferases that form L-serine from hydroxypyruvate, exist in the peroxisome, cytosol and plastid [PMID 21205613]. The reaction can proceed with either L-alanine (EC 2.6.1.51, serine—pyruvate transaminase) or glycine (EC 2.6.1.45, serine—glyoxylate transaminase) as the amino group donor. The Arabidopsis enzyme AGT1, which is classified as EC 2.6.1.14, asparagine—oxo-acid transaminase, can transaminate hydroxypyruvate using L-alanine, L-asparagine, glycine and other amino acids [PMID 23098902]. While the first enzyme of the pathway has so far been described only from plants, the later steps of the pathway, resulting in the production of L-serine from (R)-glycerate, have been described from animals [PMID 13385257] and bacteria [PMID 4315933].
